CTP biosynthesis via salvage pathway in Duganella sacchari

Class: Pyrimidine metabolism. Proteins placed by automatic annotation (unreviewed entries).

Sub-pathway: CTP from cytidine
Step 1 of 3: uridine/cytidine kinase (EC 2.7.1.48). Genes: udk (SAMN05192549_101449, A0A1M7IBE2)
  uridine + ATP = UMP + ADP + H(+) [RHEA:16825]
  cytidine + ATP = CMP + ADP + H(+) [RHEA:24674]
Step 1 of 3: uridine/cytidine kinase (EC 2.7.1.48). Genes: udk (SAMN05192549_10542, A0A1M7PG66)
  cytidine + ATP = CMP + ADP + H(+) [RHEA:24674]
  uridine + ATP = UMP + ADP + H(+) [RHEA:16825]
